One subsystem of EMBL GEMs Clostridium hungatei DSM 14427, a genome-scale metabolic model of Clostridium hungatei DSM 14427: 29 reactions and 7 genes.
The model file names no subsystems; reactions are grouped by the subsystem or pathway that their identifiers have in BiGG, VMH, KEGG or MetaCyc, so a group may be only a fragment of its pathway.

- Acetyl-CoA + Butanoyl-CoA <-> 3-Oxohexanoyl-CoA + CoA in the cytosol. Acetyl-CoA C-acyltransferase (butanoyl-CoA) (r) (EC 2.3.1.9), no gene assigned.
- Acetyl-CoA + Hexanoyl-CoA (n-C6:0CoA) <-> 3-Oxooctanoyl-CoA + CoA in the cytosol. Acetyl-CoA C-acyltransferase (hexanoyl-CoA) (r) (EC 2.3.1.9), no gene assigned.
- Acetyl-CoA + ATP + Bicarbonate -> ADP + H+ + Malonyl-CoA + Phosphate in the cytosol. Acetyl-CoA carboxylase (EC 6.4.1.2), no gene assigned.
- Acyl carrier protein + Malonyl-CoA <-> CoA + Malonyl-[acyl-carrier protein] in the cytosol. Malonyl-CoA-ACP transacylase (EC 2.3.1.86), encoded by WP_080065403.1 and WP_080065405.1.
- Acetyl-ACP + H+ + Malonyl-[acyl-carrier protein] -> Acyl carrier protein + Acetoacetyl-ACP + CO2 in the cytosol. Beta-ketoacyl-ACP synthase (EC 2.3.1.86), encoded by WP_080062574.1 or WP_080065402.1 or WP_080065406.1.
- Acyl carrier protein + Acetyl-CoA <-> Acetyl-ACP + CoA in the cytosol. Acetyl-CoA ACP transacylase (EC 2.3.1.86), encoded by WP_080062574.1 or WP_080065402.1 or (WP_080062574.1 and WP_080065405.1).
- Acetyl-CoA + H+ + Malonyl-[acyl-carrier protein] -> Acetoacetyl-ACP + CO2 + CoA in the cytosol. Beta-ketoacyl-ACP synthase (2) (EC 2.3.1.180), encoded by WP_080062574.1 or WP_080065402.1.
- H+ + Malonyl-[acyl-carrier protein] -> Acetyl-ACP + CO2 in the cytosol. Malonyl-ACP decarboxylase (EC 4.1.1.87), encoded by WP_080062574.1 or WP_080065402.1 or WP_080065406.1.
- Butanoyl-CoA + FAD <-> Crotonoyl-CoA + FADH2 in the cytosol. Acyl-CoA dehydrogenase (butanoyl-CoA) (EC 1.3.99.3), encoded by WP_080063560.1.
- FAD + Hexanoyl-CoA (n-C6:0CoA) <-> FADH2 + Trans-Hex-2-enoyl-CoA in the cytosol. Acyl-CoA dehydrogenase (hexanoyl-CoA) (EC 1.3.99.3), encoded by WP_080063560.1.
- (S)-3-Hydroxyhexanoyl-CoA <-> H2O + Trans-Hex-2-enoyl-CoA in the cytosol. 3-hydroxyacyl-CoA dehydratase (3-hydroxyhexanoyl-CoA) (EC 4.2.1.74), no gene assigned.
- FAD + Octanoyl-CoA (n-C8:0CoA) <-> FADH2 + Trans-Oct-2-enoyl-CoA in the cytosol. Acyl-CoA dehydrogenase (octanoyl-CoA) (EC 1.3.99.3), encoded by WP_080063560.1.
- (S)-3-Hydroxyoctanoyl-CoA <-> H2O + Trans-Oct-2-enoyl-CoA in the cytosol. 3-hydroxyacyl-CoA dehydratase (3-hydroxyoctanoyl-CoA) (EC 4.2.1.74), no gene assigned.
- Decanoyl-CoA (n-C10:0CoA) + FAD <-> Trans-Dec-2-enoyl-CoA + FADH2 in the cytosol. Acyl-CoA dehydrogenase (decanoyl-CoA) (EC 1.3.99.3), encoded by WP_080063560.1.
- Dodecanoyl-CoA (n-C12:0CoA) + FAD -> Trans-Dodec-2-enoyl-CoA + FADH2 in the cytosol. Acyl-CoA dehydrogenase (dodecanoyl-CoA) (EC 1.3.99.3), encoded by WP_080063560.1.
- (S)-3-Hydroxydodecanoyl-CoA <-> Trans-Dodec-2-enoyl-CoA + H2O in the cytosol. 3-hydroxyacyl-CoA dehydratase (3-hydroxydodecanoyl-CoA) (EC 4.2.1.74), no gene assigned.
- FAD + Tetradecanoyl-CoA (n-C14:0CoA) <-> FADH2 + Trans-Tetradec-2-enoyl-CoA in the cytosol. Acyl-CoA dehydrogenase (tetradecanoyl-CoA) (EC 1.3.99.3), encoded by WP_080063560.1.
- Tetradecenoyl-CoA (n-C14:1CoA) <-> Trans-Tetradec-2-enoyl-CoA in the cytosol. 3-cis-2-trans-enoyl-CoA isomerase (EC 5.3.3.8), encoded by WP_080063332.1.
- FAD + Palmitoyl-CoA (n-C16:0CoA) <-> FADH2 + Trans-Hexadec-2-enoyl-CoA in the cytosol. Acyl-CoA dehydrogenase (hexadecanoyl-CoA) (EC 1.3.99.3), encoded by WP_080063560.1.
- Hexadecenoyl-CoA (n-C16:1CoA) <-> Trans-Hexadec-2-enoyl-CoA in the cytosol. 3-cis-2-trans-enoyl-CoA isomerase (EC 5.3.3.8), encoded by WP_080063332.1.
- FAD + Stearoyl-CoA (n-C18:0CoA) <-> FADH2 + Trans-Octadec-2-enoyl-CoA in the cytosol. Acyl-CoA dehydrogenase (octadecanoyl-CoA), encoded by WP_080063560.1.
- Octadecenoyl-CoA (n-C18:1CoA) <-> Trans-Octadec-2-enoyl-CoA in the cytosol. 3-cis-2-trans-enoyl-CoA isomerase (EC 5.3.3.8), encoded by WP_080063332.1.
- (S)-3-Hydroxyhexanoyl-CoA + NAD+ -> 3-Oxohexanoyl-CoA + H+ + NADH in the cytosol. 3-hydroxyacyl-CoA dehydrogenase (3-oxohexanoyl-CoA) (EC 1.1.1.35), encoded by WP_080063332.1.
- (S)-3-Hydroxyoctanoyl-CoA + NAD+ -> 3-Oxooctanoyl-CoA + H+ + NADH in the cytosol. 3-hydroxyacyl-CoA dehydrogenase (3-oxooctanoyl-CoA) (EC 1.1.1.35), encoded by WP_080063332.1.
- (S)-3-Hydroxydodecanoyl-CoA + NAD+ -> 3-Oxododecanoyl-CoA + H+ + NADH in the cytosol. 3-hydroxyacyl-CoA dehydrogenase (3-oxododecanoyl-CoA) (EC 1.1.1.35), encoded by WP_080063332.1.
- Acetoacetyl-CoA + H+ + NADH <-> (S)-3-Hydroxybutanoyl-CoA + NAD+ in the cytosol. 3-hydroxyacyl-CoA dehydrogenase (acetoacetyl-CoA) (EC 1.1.1.35), no gene assigned.
- (S)-3-Hydroxybutanoyl-CoA + NAD+ -> Acetoacetyl-CoA + H+ + NADH in the cytosol. 3-hydroxyacyl-CoA dehydrogenase (acetoacetyl-CoA) (EC 1.1.1.35), encoded by WP_080063332.1.
- 3-Oxotetradecanoyl-CoA + H+ + NADH <-> (S)-3-Hydroxytetradecanoyl-CoA + NAD+ in the cytosol. 3-hydroxyacyl-CoA dehydrogenase (3-oxotetradecanoyl-CoA) (EC 1.1.1.35), no gene assigned.
- (S)-3-Hydroxytetradecanoyl-CoA + NAD+ -> 3-Oxotetradecanoyl-CoA + H+ + NADH in the cytosol. 3-hydroxyacyl-CoA dehydrogenase (3-oxotetradecanoyl-CoA) (EC 1.1.1.35), encoded by WP_080063332.1.

Subsystem: Membrane Lipid Metabolism